Organism: Zoysia japonica ssp. nagirizaki
Source: MapMan bin assignment (PLAZA 5.0)

Genes assigned to this bin (1):
- Zjn_sc00008.1.g10490.1.sm.mkhc

MapMan bin: Multi-process regulation > circadian clock system > circadian clock regulator (TIC)
Identifier: 27.1.7
Parent bin: Multi-process regulation > circadian clock system
